Methionine and cysteine metabolism in Campylobacter subantarcticus LMG 24377
Subsystem of AGORA2 Campylobacter subantarcticus LMG 24377, a genome-scale metabolic model of Campylobacter subantarcticus LMG 24377, version 2.01. It holds 10 reactions and 8 genes.

1. cystathionine b-lyase (CYSTL), EC 4.4.1.8
   L-cystathionine + Water → L-homocysteine + Ammonium + Pyruvate  (cytosol)
   Genes: CSUB8523_RS01455

2. L-methionine-S-oxide reductase (METSOXR1), EC 1.8.4.13, 1.8.4.14
   L-Methionine Sulfoxide + Reduced thioredoxin → Water + L-methionine + Oxidized thioredoxin  (cytosol)
   Genes: (CSUB8523_RS02240 or CSUB8523_RS08755) or (CSUB8523_RS08755 or CSUB8523_RS02240)

3. Methionine Adenosyltransferase (METAT), EC 2.5.1.6
   ATP + Water + L-methionine → S-Adenosyl-L-methionine + hydrogenphosphate + Diphosphate  (cytosol)
   Genes: CSUB8523_RS06630

4. cysteine synthase (Thiosulfate) (CYSS3r), EC 2.5.1.47
   O-Acetyl-L-serine + Reduced thioredoxin + thiosulfate(2-) ⇌ Acetate + L-cysteine + proton + Sulfite + Oxidized thioredoxin  (cytosol)
   Genes: CSUB8523_RS07575

5. Cysteine Desulfhydrase (CYSDS), EC 4.4.1.1
   L-cysteine + Water → Hydrogen sulfide + Ammonium + Pyruvate  (cytosol)
   Genes: CSUB8523_RS01455

6. cysteine synthase (CYSS), EC 2.5.1.47
   O-Acetyl-L-serine + Hydrogen sulfide → Acetate + L-cysteine + proton  (cytosol)
   Genes: CSUB8523_RS07575

7. RE3009C
   Phosphoadenosine phosphosulfate + Reduced thioredoxin → 2 proton + adenosine 3,5-bismonophosphate(4-) + Sulfite + Oxidized thioredoxin  (cytosol)
   Genes: CSUB8523_RS08520

8. S-ribosylhomocysteine cleavage enzyme (RHCCE), EC 4.4.1.21
   S-Ribosyl-L-homocysteine → 4,5-dihydroxy-2,3-pentanedione + L-homocysteine  (cytosol)

9. Serine acetyltransferase (EC 2.3.1.30) (SERATi)
   Acetyl-CoA + L-serine → O-Acetyl-L-serine + Coenzyme A  (cytosol)
   Genes: CSUB8523_RS04430

10. L-Serine Ammonia-Lyase Ec:4.3.1.17 (r0060)
   L-serine → Ammonium + Pyruvate  (cytosol)
   Genes: CSUB8523_RS00445 and CSUB8523_RS00445

Genes: CSUB8523_RS01455, CSUB8523_RS07575, CSUB8523_RS06630, CSUB8523_RS02240, CSUB8523_RS08755, CSUB8523_RS08520, CSUB8523_RS04430, CSUB8523_RS00445